Selenocysteinyl-tRNA(Sec) biosynthesis in Anabaenopsis circularis NIES-21

Class: Aminoacyl-tRNA biosynthesis. Proteins placed by automatic annotation (unreviewed entries).

Sub-pathway: L-seryl-tRNA(Sec) from L-serine and tRNA(Sec)
Step 1 of 1: serine--tRNA ligase (EC 6.1.1.11). Genes: serS (NIES21_24100, A0A1Z4GGE7)
  tRNA(Ser) + L-serine + ATP = L-seryl-tRNA(Ser) + AMP + diphosphate + H(+) [RHEA:12292]
  tRNA(Sec) + L-serine + ATP = L-seryl-tRNA(Sec) + AMP + diphosphate + H(+) [RHEA:42580]
